EMBL GEMs Chryseobacterium haifense DSM 19056: Glutamate metabolism
Organism: Chryseobacterium haifense DSM 19056
5 reactions and 4 genes.
The model file names no subsystems; reactions are grouped by the subsystem or pathway that their identifiers have in BiGG, VMH, KEGG or MetaCyc, so a group may be only a fragment of its pathway.

- L-Glutamine + H2O => L-Glutamate + Ammonium in the periplasm. Glutaminase (EC 6.3.5.5), encoded by WP_088263540.1.
- ATP + L-Glutamate + Ammonium => ADP + L-Glutamine + H+ + Phosphate in the cytosol. Glutamine synthetase (EC 6.3.1.2), encoded by WP_088263468.1.
- L-Glutamine + H2O => L-Glutamate + Ammonium in the cytosol. Glutaminase (EC 6.3.5.5), encoded by WP_088265000.1.
- L-Glutamate + H2O + NAD+ => 2-Oxoglutarate + H+ + NADH + Ammonium in the cytosol. Glutamate dehydrogenase  NAD (EC 1.4.1.4), encoded by WP_088263458.1.
- L-Glutamate + H2O + NADP+ <=> 2-Oxoglutarate + H+ + NADPH + Ammonium in the cytosol. Glutamate dehydrogenase (NADP) (EC 1.4.1.4), encoded by WP_088263458.1.

Genes: WP_088263468.1, WP_088263458.1, WP_088265000.1, WP_088263540.1